D-alanine biosynthesis in Polaribacter aestuariivivens

Class: Amino-acid biosynthesis. Proteins placed by automatic annotation (unreviewed entries).

Sub-pathway: D-alanine from L-alanine
Step 1 of 1: alanine racemase (EC 5.1.1.1). Genes: alr (FDT66_02515, A0A5S3NAM6)
  L-alanine = D-alanine [RHEA:20249]
